A KEGG organism pathway
Organism: Flavobacterium magnum (Prokaryotes > Bacteria > Bacteroidota > Flavobacterium)
Genes are placed on KEGG's reference pathway by orthology. The organism may not use every step.
Only part of this genome's gene assignments is listed here.

[Reaction sequence 1 (genes listed for only part of it)]
1) Acetyl-[acyl-carrier protein] + Malonyl-[acyl-carrier protein] => Acetoacetyl-[acp]. Acetyl-[acyl-carrier protein] + Malonyl-[acyl-carrier protein] <=> Acetoacetyl-[acp] + CO2 + Acyl-carrier protein (R04355, EC 2.3.1.179). Catalysed by 3-oxoacyl-[acyl-carrier-protein] synthase II: fabF (HYN48_03150).
2) Acetoacetyl-[acp] <=> (3R)-3-Hydroxybutanoyl-[acyl-carrier protein]. Reaction R04533.
3) (3R)-3-Hydroxybutanoyl-[acyl-carrier protein] <=> But-2-enoyl-[acyl-carrier protein]. (3R)-3-Hydroxybutanoyl-[acyl-carrier protein] <=> But-2-enoyl-[acyl-carrier protein] + H2O (R04428, EC 4.2.1.59). Catalysed by UDP-3-O-[3-hydroxymyristoyl] N-acetylglucosamine deacetylase / 3-hydroxyacyl-[acyl-carrier-protein] dehydratase: HYN48_10890.
4) But-2-enoyl-[acyl-carrier protein] <=> Butyryl-[acp]. Butyryl-[acp] + NAD+ <=> But-2-enoyl-[acyl-carrier protein] + NADH + H+ (R04429, EC 1.3.1.9). Catalysed by enoyl-[acyl-carrier protein] reductase II: HYN48_09065.
5) Butyryl-[acp] + Malonyl-[acyl-carrier protein] => 3-Oxohexanoyl-[acp]. Butyryl-[acp] + Malonyl-[acyl-carrier protein] <=> 3-Oxohexanoyl-[acp] + CO2 + Acyl-carrier protein (R04952, EC 2.3.1.179). Catalysed by 3-oxoacyl-[acyl-carrier-protein] synthase II: fabF.
6) 3-Oxohexanoyl-[acp] <=> (3R)-3-Hydroxyhexanoyl-[acyl-carrier protein]. Reaction R04953.
7) (3R)-3-Hydroxyhexanoyl-[acyl-carrier protein] <=> trans-Hex-2-enoyl-[acp]. (3R)-3-Hydroxyhexanoyl-[acyl-carrier protein] <=> trans-Hex-2-enoyl-[acp] + H2O (R04954, EC 4.2.1.59). Catalysed by UDP-3-O-[3-hydroxymyristoyl] N-acetylglucosamine deacetylase / 3-hydroxyacyl-[acyl-carrier-protein] dehydratase: HYN48_10890.
8) trans-Hex-2-enoyl-[acp] <=> Hexanoyl-[acp]. Hexanoyl-[acp] + NAD+ <=> trans-Hex-2-enoyl-[acp] + NADH + H+ (R04955, EC 1.3.1.9). Catalysed by enoyl-[acyl-carrier protein] reductase II: HYN48_09065.
9) Hexanoyl-[acp] + Malonyl-[acyl-carrier protein] => 3-Oxooctanoyl-[acp]. Hexanoyl-[acp] + Malonyl-[acyl-carrier protein] <=> 3-Oxooctanoyl-[acp] + CO2 + Acyl-carrier protein (R04957, EC 2.3.1.179). Catalysed by 3-oxoacyl-[acyl-carrier-protein] synthase II: fabF.
10) 3-Oxooctanoyl-[acp] <=> (3R)-3-Hydroxyoctanoyl-[acyl-carrier protein]. Reaction R04536.
11) (3R)-3-Hydroxyoctanoyl-[acyl-carrier protein] <=> trans-Oct-2-enoyl-[acp]. (3R)-3-Hydroxyoctanoyl-[acyl-carrier protein] <=> trans-Oct-2-enoyl-[acp] + H2O (R04537, EC 4.2.1.59). Catalysed by UDP-3-O-[3-hydroxymyristoyl] N-acetylglucosamine deacetylase / 3-hydroxyacyl-[acyl-carrier-protein] dehydratase: HYN48_10890.
12) trans-Oct-2-enoyl-[acp] <=> Octanoyl-[acp]. Octanoyl-[acp] + NAD+ <=> trans-Oct-2-enoyl-[acp] + NADH + H+ (R04958, EC 1.3.1.9). Catalysed by enoyl-[acyl-carrier protein] reductase II: HYN48_09065.
13) Octanoyl-[acp] + Malonyl-[acyl-carrier protein] => 3-Oxodecanoyl-[acp]. Octanoyl-[acp] + Malonyl-[acyl-carrier protein] <=> 3-Oxodecanoyl-[acp] + CO2 + Acyl-carrier protein (R04960, EC 2.3.1.179). Catalysed by 3-oxoacyl-[acyl-carrier-protein] synthase II: fabF.
14) 3-Oxodecanoyl-[acp] <=> (3R)-3-Hydroxydecanoyl-[acyl-carrier protein]. Reaction R04534.
15) (3R)-3-Hydroxydecanoyl-[acyl-carrier protein] <=> trans-Dec-2-enoyl-[acp]. (3R)-3-Hydroxydecanoyl-[acyl-carrier protein] <=> trans-Dec-2-enoyl-[acp] + H2O (R04535, EC 4.2.1.59). Catalysed by UDP-3-O-[3-hydroxymyristoyl] N-acetylglucosamine deacetylase / 3-hydroxyacyl-[acyl-carrier-protein] dehydratase: HYN48_10890.
16) trans-Dec-2-enoyl-[acp] <=> Decanoyl-[acp]. Decanoyl-[acp] + NAD+ <=> trans-Dec-2-enoyl-[acp] + NADH + H+ (R04961, EC 1.3.1.9). Catalysed by enoyl-[acyl-carrier protein] reductase II: HYN48_09065.
17) Decanoyl-[acp] + Malonyl-[acyl-carrier protein] => 3-Oxododecanoyl-[acp]. Decanoyl-[acp] + Malonyl-[acyl-carrier protein] <=> 3-Oxododecanoyl-[acp] + CO2 + Acyl-carrier protein (R04963, EC 2.3.1.179). Catalysed by 3-oxoacyl-[acyl-carrier-protein] synthase II: fabF.
18) 3-Oxododecanoyl-[acp] <=> (3R)-3-Hydroxydodecanoyl-[acyl-carrier protein]. Reaction R04964.
19) (3R)-3-Hydroxydodecanoyl-[acyl-carrier protein] <=> trans-Dodec-2-enoyl-[acp]. (3R)-3-Hydroxydodecanoyl-[acyl-carrier protein] <=> trans-Dodec-2-enoyl-[acp] + H2O (R04965, EC 4.2.1.59). Catalysed by UDP-3-O-[3-hydroxymyristoyl] N-acetylglucosamine deacetylase / 3-hydroxyacyl-[acyl-carrier-protein] dehydratase: HYN48_10890.
20) trans-Dodec-2-enoyl-[acp] <=> Dodecanoyl-[acyl-carrier protein]. Dodecanoyl-[acyl-carrier protein] + NAD+ <=> trans-Dodec-2-enoyl-[acp] + NADH + H+ (R04724, EC 1.3.1.9). Catalysed by enoyl-[acyl-carrier protein] reductase II: HYN48_09065.
21) Dodecanoyl-[acyl-carrier protein] + Malonyl-[acyl-carrier protein] => 3-Oxotetradecanoyl-[acp]. Dodecanoyl-[acyl-carrier protein] + Malonyl-[acyl-carrier protein] <=> 3-Oxotetradecanoyl-[acp] + CO2 + Acyl-carrier protein (R04726, EC 2.3.1.179). Catalysed by 3-oxoacyl-[acyl-carrier-protein] synthase II: fabF.
22) 3-Oxotetradecanoyl-[acp] <=> (3R)-3-Hydroxytetradecanoyl-[acyl-carrier protein]. Reaction R04566.
23) (3R)-3-Hydroxytetradecanoyl-[acyl-carrier protein] <=> trans-Tetradec-2-enoyl-[acp]. (3R)-3-Hydroxytetradecanoyl-[acyl-carrier protein] <=> trans-Tetradec-2-enoyl-[acp] + H2O (R04568, EC 4.2.1.59). Catalysed by UDP-3-O-[3-hydroxymyristoyl] N-acetylglucosamine deacetylase / 3-hydroxyacyl-[acyl-carrier-protein] dehydratase: HYN48_10890.
24) trans-Tetradec-2-enoyl-[acp] <=> Tetradecanoyl-[acp]. Tetradecanoyl-[acp] + NAD+ <=> trans-Tetradec-2-enoyl-[acp] + NADH + H+ (R04966, EC 1.3.1.9). Catalysed by enoyl-[acyl-carrier protein] reductase II: HYN48_09065.
25) Tetradecanoyl-[acp] + Malonyl-[acyl-carrier protein] => 3-Oxohexadecanoyl-[acp]. Tetradecanoyl-[acp] + Malonyl-[acyl-carrier protein] <=> 3-Oxohexadecanoyl-[acp] + CO2 + Acyl-carrier protein (R04968, EC 2.3.1.179). Catalysed by 3-oxoacyl-[acyl-carrier-protein] synthase II: fabF.
26) 3-Oxohexadecanoyl-[acp] <=> (3R)-3-Hydroxypalmitoyl-[acyl-carrier protein]. Reaction R04543.
27) (3R)-3-Hydroxypalmitoyl-[acyl-carrier protein] <=> trans-Hexadec-2-enoyl-[acp]. (3R)-3-Hydroxypalmitoyl-[acyl-carrier protein] <=> trans-Hexadec-2-enoyl-[acp] + H2O (R04544, EC 4.2.1.59). Catalysed by UDP-3-O-[3-hydroxymyristoyl] N-acetylglucosamine deacetylase / 3-hydroxyacyl-[acyl-carrier-protein] dehydratase: HYN48_10890.
28) trans-Hexadec-2-enoyl-[acp] <=> Hexadecanoyl-[acp]. Hexadecanoyl-[acp] + NAD+ <=> trans-Hexadec-2-enoyl-[acp] + NADH + H+ (R04969, EC 1.3.1.9). Catalysed by enoyl-[acyl-carrier protein] reductase II: HYN48_09065.

[Reaction sequence 2 (genes listed for only part of it)]
1) Acetyl-CoA <=> Malonyl-CoA. ATP + Acetyl-CoA + HCO3- <=> ADP + Orthophosphate + Malonyl-CoA (R00742, EC 6.4.1.2). Catalysed by acetyl-CoA carboxylase, biotin carboxylase subunit: accC (HYN48_04000); acetyl-CoA carboxylase carboxyl transferase subunit alpha: HYN48_08170; acetyl-CoA carboxylase carboxyl transferase subunit beta: accD (HYN48_05755); acetyl-CoA carboxylase biotin carboxyl carrier protein: HYN48_03995.
2) Malonyl-CoA => Malonyl-[acyl-carrier protein]. Malonyl-CoA + Acyl-carrier protein <=> CoA + Malonyl-[acyl-carrier protein] (R01626, EC 2.3.1.39). Catalysed by [acyl-carrier-protein] S-malonyltransferase: fabD (HYN48_01625).
3) From the substrate of step 1: Acetyl-CoA => Acetyl-[acyl-carrier protein]. Reaction R01624.
4) Acetyl-[acyl-carrier protein] + Malonyl-[acyl-carrier protein] => Acetoacetyl-[acp]. Reaction R04355 (fabF), as in step 1 of reaction sequence 1.
  Alternative to steps 3-4: Acetyl-CoA + Malonyl-[acyl-carrier protein] => Acetoacetyl-[acp]. Acetyl-CoA + Malonyl-[acyl-carrier protein] <=> Acetoacetyl-[acp] + CoA + CO2 (R10707, EC 2.3.1.180). Catalysed by 3-oxoacyl-[acyl-carrier-protein] synthase III: HYN48_07005.

[Further reactions]
  Acyl-[acyl-carrier protein] + Malonyl-[acyl-carrier protein] => 3-Oxoacyl-[acyl-carrier protein]. Acyl-[acyl-carrier protein] + Malonyl-[acyl-carrier protein] <=> 3-Oxoacyl-[acyl-carrier protein] + CO2 + Acyl-carrier protein (R02768, EC 2.3.1.179). Catalysed by 3-oxoacyl-[acyl-carrier-protein] synthase II: fabF.
  (3R)-3-Hydroxyacyl-[acyl-carrier protein] <=> trans-2,3-Dehydroacyl-[acyl-carrier protein]. (3R)-3-Hydroxyacyl-[acyl-carrier protein] <=> trans-2,3-Dehydroacyl-[acyl-carrier protein] + H2O (R10208, EC 4.2.1.59). Catalysed by UDP-3-O-[3-hydroxymyristoyl] N-acetylglucosamine deacetylase / 3-hydroxyacyl-[acyl-carrier-protein] dehydratase: HYN48_10890.
  trans-2,3-Dehydroacyl-[acyl-carrier protein] <=> Acyl-[acyl-carrier protein]. Acyl-[acyl-carrier protein] + NAD+ <=> trans-2,3-Dehydroacyl-[acyl-carrier protein] + NADH + H+ (R01403, EC 1.3.1.9). Catalysed by enoyl-[acyl-carrier protein] reductase II: HYN48_09065.
  Hexadecanoyl-[acp] + Malonyl-[acyl-carrier protein] => 3-Oxostearoyl-[acp]. Hexadecanoyl-[acp] + Malonyl-[acyl-carrier protein] <=> 3-Oxostearoyl-[acp] + Acyl-carrier protein + CO2 (R07762, EC 2.3.1.179). Catalysed by 3-oxoacyl-[acyl-carrier-protein] synthase II: fabF.
  (2E)-Octadecenoyl-[acp] <=> Octadecanoyl-[acyl-carrier protein]. (2E)-Octadecenoyl-[acp] + NADH + H+ <=> Octadecanoyl-[acyl-carrier protein] + NAD+ (R07765, EC 1.3.1.9). Catalysed by enoyl-[acyl-carrier protein] reductase II: HYN48_09065.

The pathway described above: Fatty acid biosynthesis - Flavobacterium magnum
KEGG pathway fmg00061
Class: Metabolism > Lipid metabolism

[Modules complete in this genome]
  Fatty acid biosynthesis, initiation (M00082)
  Fatty acid biosynthesis, elongation (M00083)
